Lipid metabolism > lipid degradation > fatty acid degradation > glyoxylate cycle > acetate-malate shunt > peroxisomal acetyl-CoA synthetase (ACN/BZU)
Oryza sativa Kitaake, MapMan bin assignment (PLAZA 5.0)

Identifier: 5.7.3.6.6.1
Parent bin: Lipid metabolism > lipid degradation > fatty acid degradation > glyoxylate cycle > acetate-malate shunt

Genes assigned to this bin (2):
- OsKitaake03g149600
- OsKitaake03g149700
